Erythritol degradation in Tistrella mobilis KA081020-065

Class: Carbohydrate metabolism. Proteins placed by automatic annotation (unreviewed entries).

Member: L-erythrulose-1-phosphate isomerase (EC 5.3.1.33). Genes: tpiA (TMO_1750, I3TLF1)
  L-erythrulose 1-phosphate = D-erythrulose 4-phosphate [RHEA:49588]
